A KEGG organism pathway
Organism: Photobacterium profundum (Prokaryotes > Bacteria > other Gammaproteobacteria > Photobacterium)
The steps and any description are KEGG's general ones. This genome's genes are matched to them by orthology.

Reaction sequence 1 (genes listed for only part of it):
1) GTP => Formamidopyrimidine nucleoside triphosphate. GTP + H2O <=> Formamidopyrimidine nucleoside triphosphate (R00428, EC 3.5.4.16). Catalysed by GTP cyclohydrolase IA: PBPRA2009.
2) Formamidopyrimidine nucleoside triphosphate => 2,5-Diaminopyrimidine nucleoside triphosphate. Formamidopyrimidine nucleoside triphosphate + H2O <=> 2,5-Diaminopyrimidine nucleoside triphosphate + Formate (R05046, EC 3.5.4.16). Catalysed by GTP cyclohydrolase IA: PBPRA2009.
3) 2,5-Diaminopyrimidine nucleoside triphosphate <=> 2,5-Diamino-6-(5'-triphosphoryl-3',4'-trihydroxy-2'-oxopentyl)-amino-4-oxopyrimidine (R05048, EC 3.5.4.16). Catalysed by GTP cyclohydrolase IA: PBPRA2009.
4) 2,5-Diamino-6-(5'-triphosphoryl-3',4'-trihydroxy-2'-oxopentyl)-amino-4-oxopyrimidine => 7,8-Dihydroneopterin 3'-triphosphate. 7,8-Dihydroneopterin 3'-triphosphate + H2O <=> 2,5-Diamino-6-(5'-triphosphoryl-3',4'-trihydroxy-2'-oxopentyl)-amino-4-oxopyrimidine (R04639, EC 3.5.4.16). Catalysed by GTP cyclohydrolase IA: PBPRA2009.
5) 7,8-Dihydroneopterin 3'-triphosphate => Dihydroneopterin phosphate. Reaction R04638. No gene is listed for this step.
6) Dihydroneopterin phosphate => 7,8-Dihydroneopterin. Reaction R04621. No gene is listed for this step.
* Alternative to steps 5-6: 7,8-Dihydroneopterin 3'-triphosphate => 7,8-Dihydroneopterin. 7,8-Dihydroneopterin 3'-triphosphate + 3 H2O <=> 7,8-Dihydroneopterin + 3 Orthophosphate (R04620, EC 3.1.3.1). Catalysed by alkaline phosphatase: CSAP (PBPRB0359).
7) 7,8-Dihydroneopterin => 6-(Hydroxymethyl)-7,8-dihydropterin. 7,8-Dihydroneopterin <=> Glycolaldehyde + 6-(Hydroxymethyl)-7,8-dihydropterin (R03504, EC 4.1.2.25). Catalysed by 7,8-dihydroneopterin aldolase/epimerase/oxygenase: Z4411 (PBPRA0436).
8) 6-(Hydroxymethyl)-7,8-dihydropterin => 6-Hydroxymethyl-7,8-dihydropterin diphosphate. ATP + 6-(Hydroxymethyl)-7,8-dihydropterin <=> AMP + 6-Hydroxymethyl-7,8-dihydropterin diphosphate (R03503, EC 2.7.6.3). Catalysed by 2-amino-4-hydroxy-6-hydroxymethyldihydropteridine diphosphokinase: XAC0686 (PBPRA0437), STY0208 (PBPRA3174).
9) From the product of step 7: 6-(Hydroxymethyl)-7,8-dihydropterin => Dihydropteroate. 6-(Hydroxymethyl)-7,8-dihydropterin + 4-Aminobenzoate <=> Dihydropteroate + H2O (R03066, EC 2.5.1.15). Catalysed by dihydropteroate synthase: T3212 (PBPRA0605).
10) From the product of step 8: 6-Hydroxymethyl-7,8-dihydropterin diphosphate => Dihydropteroate. 6-Hydroxymethyl-7,8-dihydropterin diphosphate + 4-Aminobenzoate <=> Diphosphate + Dihydropteroate (R03067, EC 2.5.1.15). Catalysed by dihydropteroate synthase: T3212.
11) Dihydropteroate => Dihydrofolate. ATP + Dihydropteroate + L-Glutamate <=> ADP + Orthophosphate + Dihydrofolate (R02237, EC 6.3.2.12, 6.3.2.17). Catalysed by dihydrofolate synthase / folylpolyglutamate synthase: YPO2769 (PBPRA2651).
12) Dihydrofolate <=> Tetrahydrofolate. Tetrahydrofolate + NAD+ <=> Dihydrofolate + NADH + H+ (R00936, EC 1.5.1.3). Catalysed by dihydrofolate reductase: STM0087 (PBPRA0399). Alternatively: Tetrahydrofolate + NADP+ <=> Dihydrofolate + NADPH + H+ (R00939, EC 1.5.1.3). Catalysed by dihydrofolate reductase: STM0087.

Reaction sequence 2 (genes listed for only part of it):
1) GTP => Formamidopyrimidine nucleoside triphosphate. Reaction R00428 (PBPRA2009), as in step 1 of reaction sequence 1.
2) Formamidopyrimidine nucleoside triphosphate => 2,5-Diaminopyrimidine nucleoside triphosphate. Reaction R05046 (PBPRA2009), as in step 2 of reaction sequence 1.
3) 2,5-Diaminopyrimidine nucleoside triphosphate => 2,5-Diamino-6-(5'-triphosphoryl-3',4'-trihydroxy-2'-oxopentyl)-amino-4-oxopyrimidine. Reaction R05048 (PBPRA2009), as in step 3 of reaction sequence 1.
4) 2,5-Diamino-6-(5'-triphosphoryl-3',4'-trihydroxy-2'-oxopentyl)-amino-4-oxopyrimidine => 7,8-Dihydroneopterin 3'-triphosphate. Reaction R04639 (PBPRA2009), as in step 4 of reaction sequence 1.
5) 7,8-Dihydroneopterin 3'-triphosphate => 6-Carboxy-5,6,7,8-tetrahydropterin. Reaction R09959. No gene is listed for this step.
6) 6-Carboxy-5,6,7,8-tetrahydropterin => 7-Carboxy-7-carbaguanine. 6-Carboxy-5,6,7,8-tetrahydropterin <=> 7-Carboxy-7-carbaguanine + Ammonia (R10002, EC 4.3.99.3). Catalysed by 7-carboxy-7-deazaguanine synthase: STY3080 (PBPRA2333).
7) 7-Carboxy-7-carbaguanine => 7-Cyano-7-carbaguanine. 2 ATP + Ammonia + 7-Carboxy-7-carbaguanine <=> 2 AMP + 2 Diphosphate + 7-Cyano-7-carbaguanine (R09978, EC 6.3.4.20). Catalysed by 7-cyano-7-deazaguanine synthase: ECS0498 (PBPRA0968).
8) 7-Cyano-7-carbaguanine => 7-Aminomethyl-7-carbaguanine. 7-Aminomethyl-7-carbaguanine + 2 NADP+ <=> 7-Cyano-7-carbaguanine + 2 NADPH + 2 H+ (R07605, EC 1.7.1.13). Catalysed by 7-cyano-7-deazaguanine reductase: T2876 (PBPRA2982).

Further reactions:
* GTP => 2,5-Diamino-6-(5-phospho-D-ribosylamino)pyrimidin-4(3H)-one. GTP + 4 H2O <=> Formate + 2,5-Diamino-6-(5-phospho-D-ribosylamino)pyrimidin-4(3H)-one + 2 Orthophosphate (R00425, EC 3.5.4.25). Catalysed by GTP cyclohydrolase II: SCO2687 (PBPRA1519), PLU2474 (PBPRA1520), VPA0006 (PBPRB1461); 3,4-dihydroxy 2-butanone 4-phosphate synthase / GTP cyclohydrolase II: SO3467 (PBPRA0799).
* GTP => (8S)-3',8-Cyclo-7,8-dihydroguanosine 5'-triphosphate. GTP + S-Adenosyl-L-methionine + Reduced acceptor <=> (8S)-3',8-Cyclo-7,8-dihydroguanosine 5'-triphosphate + 5'-Deoxyadenosine + L-Methionine + Acceptor (R09394, EC 4.1.99.22). Catalysed by GTP 3',8-cyclase: S0772 (PBPRA1124).
* (8S)-3',8-Cyclo-7,8-dihydroguanosine 5'-triphosphate => Precursor Z. (8S)-3',8-Cyclo-7,8-dihydroguanosine 5'-triphosphate + H2O <=> Precursor Z + Diphosphate (R11372, EC 4.6.1.17). Catalysed by cyclic pyranopterin monophosphate synthase: MOAC (PBPRA1125).
* 7,8-Dihydroneopterin => 7,8-Dihydroxanthopterin. 7,8-Dihydroneopterin + Oxygen <=> 7,8-Dihydroxanthopterin + Formate + Glycolaldehyde (R11037, EC 1.13.11.81). Catalysed by 7,8-dihydroneopterin aldolase/epimerase/oxygenase: Z4411.
* 7,8-Dihydroneopterin <=> 7,8-Dihydromonapterin (R11073, EC 5.1.99.8). Catalysed by 7,8-dihydroneopterin aldolase/epimerase/oxygenase: Z4411.
* 4-(beta-D-Ribofuranosyl)aniline 5'-phosphate + 6-Hydroxymethyl-7,8-dihydropterin diphosphate => N-[(7,8-Dihydropterin-6-yl)methyl]-4-(beta-D-ribofuranosyl)aniline 5'-phosphate. 6-Hydroxymethyl-7,8-dihydropterin diphosphate + 4-(beta-D-Ribofuranosyl)aniline 5'-phosphate <=> N-[(7,8-Dihydropterin-6-yl)methyl]-4-(beta-D-ribofuranosyl)aniline 5'-phosphate + Diphosphate (R10339, EC 2.5.1.105). Catalysed by 7,8-dihydropterin-6-yl-methyl-4-(beta-D-ribofuranosyl)aminobenzene 5'-phosphate synthase: T2851 (PBPRB0812).
* Dihydrofolate <=> Folate. Dihydrofolate + NAD+ <=> Folate + NADH + H+ (R02235, EC 1.5.1.3). Catalysed by dihydrofolate reductase: STM0087.
* Folate => Tetrahydrofolate. Tetrahydrofolate + 2 NAD+ <=> Folate + 2 NADH + 2 H+ (R00937, EC 1.5.1.3). Catalysed by dihydrofolate reductase: STM0087.
* Tetrahydrofolate <=> THF-L-glutamate. ATP + Tetrahydrofolate + L-Glutamate <=> ADP + Orthophosphate + THF-L-glutamate (R00942, EC 6.3.2.17). Catalysed by dihydrofolate synthase / folylpolyglutamate synthase: YPO2769.
* Folate => Tetrahydrofolate. Tetrahydrofolate + 2 NADP+ <=> Folate + 2 NADPH + 2 H+ (R00940, EC 1.5.1.3). Catalysed by dihydrofolate reductase: STM0087.
* Dihydrofolate <=> Folate. Dihydrofolate + NADP+ <=> Folate + NADPH + H+ (R02236, EC 1.5.1.3). Catalysed by dihydrofolate reductase: STM0087.
* Tetrahydrobiopterin => 4a-Hydroxytetrahydrobiopterin. L-Phenylalanine + Tetrahydrobiopterin + Oxygen <=> L-Tyrosine + 4a-Hydroxytetrahydrobiopterin (R07211, EC 1.14.16.1). Catalysed by phenylalanine-4-hydroxylase: PP4490 (PBPRB1164).
* 4a-Hydroxytetrahydrobiopterin => Dihydrobiopterin. 4a-Hydroxytetrahydrobiopterin <=> Dihydrobiopterin + H2O (R04734, EC 4.2.1.96). Catalysed by 4a-hydroxytetrahydrobiopterin dehydratase: PSPTO182 (PBPRB1163).
* 7,8-Dihydrobiopterin => Tetrahydrobiopterin. Tetrahydrobiopterin + NADP+ <=> 7,8-Dihydrobiopterin + NADPH + H+ (R11765, EC 1.5.1.3). Catalysed by dihydrofolate reductase: STM0087.
* Chorismate => 4-Amino-4-deoxychorismate. Chorismate + L-Glutamine <=> 4-Amino-4-deoxychorismate + L-Glutamate (R01716, EC 2.6.1.85). Catalysed by para-aminobenzoate synthetase component II: PLU0393 (PBPRA0288); para-aminobenzoate synthetase component I: ECS2521 (PBPRA2410).
* 4-Amino-4-deoxychorismate => 4-Aminobenzoate. 4-Amino-4-deoxychorismate <=> 4-Aminobenzoate + Pyruvate (R05553, EC 4.1.3.38). Catalysed by 4-amino-4-deoxychorismate lyase: S1180 (PBPRA1198).
* THF-polyglutamate <=> THF-polyglutamate. ATP + THF-polyglutamate(n) + L-Glutamate <=> ADP + Orthophosphate + THF-polyglutamate(n+1) (R04241, EC 6.3.2.17). Catalysed by dihydrofolate synthase / folylpolyglutamate synthase: YPO2769.

Name of this pathway: Folate biosynthesis - Photobacterium profundum
KEGG pathway ppr00790
Class: Metabolism > Metabolism of cofactors and vitamins

Modules complete in this genome:
* Tetrahydrofolate biosynthesis, GTP => THF (M00126)
* Molybdenum cofactor biosynthesis, GTP => molybdenum cofactor (M00880)
